Organism: Petunia axillaris
Source: MapMan bin assignment (PLAZA 5.0)

RAB-GTPase activities (55):
Peaxi162Scf00003g00424, Peaxi162Scf00011g01528, Peaxi162Scf00011g01538, Peaxi162Scf00015g00025, Peaxi162Scf00016g00837, Peaxi162Scf00034g00068, Peaxi162Scf00039g01120, Peaxi162Scf00051g00143, Peaxi162Scf00054g01713, Peaxi162Scf00060g00127, Peaxi162Scf00066g01712, Peaxi162Scf00103g01617, Peaxi162Scf00106g01317, Peaxi162Scf00111g00048, Peaxi162Scf00116g01612, Peaxi162Scf00122g02013, Peaxi162Scf00145g00189, Peaxi162Scf00164g01526, Peaxi162Scf00190g01011, Peaxi162Scf00195g00010, Peaxi162Scf00202g00089, Peaxi162Scf00226g00112, Peaxi162Scf00248g00116, Peaxi162Scf00285g00312, Peaxi162Scf00286g00439,
Peaxi162Scf00286g00634, Peaxi162Scf00295g01123, Peaxi162Scf00304g01020, Peaxi162Scf00344g02016, Peaxi162Scf00352g01023, Peaxi162Scf00381g00610, Peaxi162Scf00384g00123, Peaxi162Scf00407g00632, Peaxi162Scf00411g00310, Peaxi162Scf00420g00123, Peaxi162Scf00423g00814, Peaxi162Scf00428g01027, Peaxi162Scf00446g00056, Peaxi162Scf00469g00626, Peaxi162Scf00481g00627, Peaxi162Scf00520g00215, Peaxi162Scf00560g00124, Peaxi162Scf00569g00528, Peaxi162Scf00576g00065, Peaxi162Scf00611g00020, Peaxi162Scf00611g00317, Peaxi162Scf00658g00009, Peaxi162Scf00679g00017, Peaxi162Scf00683g00443, Peaxi162Scf00745g00017,
Peaxi162Scf00767g00014, Peaxi162Scf01018g00311, Peaxi162Scf01105g00008, Peaxi162Scf01128g00111, Peaxi162Scf01543g00011

Golgin-mediated (7):
Peaxi162Scf00013g00943, Peaxi162Scf00020g01717, Peaxi162Scf00074g01921, Peaxi162Scf00207g01030, Peaxi162Scf00665g00331, Peaxi162Scf00683g00441, Peaxi162Scf01446g00025

RAB-GTPase activation (22):
Peaxi162Scf00178g01719, Peaxi162Scf00357g00219, Peaxi162Scf00618g00215, Peaxi162Scf00058g01216, Peaxi162Scf00195g00836, Peaxi162Scf00170g00052, Peaxi162Scf00407g00211, Peaxi162Scf00126g00812, Peaxi162Scf00047g00423, Peaxi162Scf00000g00843, Peaxi162Scf00124g00614, Peaxi162Scf00740g00432, Peaxi162Scf01333g00145, Peaxi162Scf00111g01475, Peaxi162Scf00543g00420, Peaxi162Scf00450g00866, Peaxi162Scf00407g00017, Peaxi162Scf00415g00011, Peaxi162Scf01600g00024, Peaxi162Scf00753g00336, Peaxi162Scf03993g00008, Peaxi162Scf00047g01920

RAB-GTPase guanyl-nucleotide exchange (1):
Peaxi162Scf01013g00124

RAB-GTPase membrane association (17):
Peaxi162Scf00000g00314, Peaxi162Scf00017g00015, Peaxi162Scf00038g01416, Peaxi162Scf00152g00824, Peaxi162Scf00232g00076, Peaxi162Scf00264g00089, Peaxi162Scf00282g00062, Peaxi162Scf00284g00214, Peaxi162Scf00299g00716, Peaxi162Scf00314g00337, Peaxi162Scf00318g00033, Peaxi162Scf00454g00225, Peaxi162Scf00571g00532, Peaxi162Scf00813g00002, Peaxi162Scf01051g00141, Peaxi162Scf01099g00021, Peaxi162Scf01205g00177

RAB5-RAB7-dependent pathway (11):
Peaxi162Scf00106g00431, Peaxi162Scf00128g00052, Peaxi162Scf00145g00189, Peaxi162Scf00195g00010, Peaxi162Scf00274g00347, Peaxi162Scf00332g00539, Peaxi162Scf00344g02016, Peaxi162Scf00439g00528, Peaxi162Scf00560g00124, Peaxi162Scf00647g00129, Peaxi162Scf01131g00013

TRAPP-II complex-specific components (5):
Peaxi162Scf00362g00537, Peaxi162Scf00530g00823, Peaxi162Scf01111g00112, Peaxi162Scf00430g00220, Peaxi162Scf00209g00326

TRAPP-III-complex-specific components (3):
Peaxi162Scf00295g00033, Peaxi162Scf00582g00064, Peaxi162Scf00677g00223

GARP/EARP complexes (7):
Peaxi162Scf00058g02630, Peaxi162Scf00691g00222, Peaxi162Scf00078g01141, Peaxi162Scf00267g00817, Peaxi162Scf00072g00087, Peaxi162Scf00150g00917, Peaxi162Scf00150g00916

HOPS/CORVET complexes (10):
Peaxi162Scf00111g00222, Peaxi162Scf00114g00310, Peaxi162Scf00128g01143, Peaxi162Scf00150g00213, Peaxi162Scf00176g01310, Peaxi162Scf00176g01415, Peaxi162Scf00255g01022, Peaxi162Scf00268g00614, Peaxi162Scf00366g00121, Peaxi162Scf00462g00512

MapMan bin: Vesicle trafficking > post-Golgi trafficking > vesicle tethering
Identifier: 22.3.4
Parent bin: Vesicle trafficking > post-Golgi trafficking
Child terms with annotated genes: Vesicle trafficking > post-Golgi trafficking > vesicle tethering > RAB-GTPase activities (55); Vesicle trafficking > post-Golgi trafficking > vesicle tethering > Golgin-mediated tethering (7); Vesicle trafficking > post-Golgi trafficking > vesicle tethering > RAB-GTPase activation (22); Vesicle trafficking > post-Golgi trafficking > vesicle tethering > RAB-GTPase guanyl-nucleotide exchange (1); Vesicle trafficking > post-Golgi trafficking > vesicle tethering > RAB-GTPase membrane association (17); Vesicle trafficking > post-Golgi trafficking > vesicle tethering > RAB5-RAB7-dependent pathway (11); Vesicle trafficking > post-Golgi trafficking > vesicle tethering > TRAPP-II complex-specific components (5); Vesicle trafficking > post-Golgi trafficking > vesicle tethering > TRAPP-III-complex-specific components (3); Vesicle trafficking > post-Golgi trafficking > vesicle tethering > GARP/EARP complexes (7); Vesicle trafficking > post-Golgi trafficking > vesicle tethering > HOPS/CORVET tethering complexes (10)
